Pathway: Lipoic acid metabolism - Brucella melitensis bv. 1 16M
KEGG pathway bme00785
Organism: Brucella melitensis bv. 1 16M (Prokaryotes > Bacteria > Alphaproteobacteria > Brucella)
Derived from the reference map by orthology, which does not show that the pathway is active here.
Class: Metabolism > Metabolism of cofactors and vitamins

Pyruvate oxidation, pyruvate => acetyl-CoA (module M00307, complete in this genome):
(1) Pyruvate + Thiamin diphosphate => 2-(alpha-Hydroxyethyl)thiamine diphosphate. Pyruvate + Thiamin diphosphate <=> 2-(alpha-Hydroxyethyl)thiamine diphosphate + CO2 (R00014, EC 1.2.4.1). Catalysed by pyruvate dehydrogenase E1 component subunit alpha: BMEI0854; pyruvate dehydrogenase E1 component subunit beta: BMEI0855.
(2) 2-(alpha-Hydroxyethyl)thiamine diphosphate + Enzyme N6-(lipoyl)lysine <=> [Dihydrolipoyllysine-residue acetyltransferase] S-acetyldihydrolipoyllysine + Thiamin diphosphate (R03270, EC 1.2.4.1). Catalysed by pyruvate dehydrogenase E1 component subunit alpha: BMEI0854; pyruvate dehydrogenase E1 component subunit beta: BMEI0855.
(3) [Dihydrolipoyllysine-residue acetyltransferase] S-acetyldihydrolipoyllysine => Acetyl-CoA + Enzyme N6-(dihydrolipoyl)lysine. Acetyl-CoA + Enzyme N6-(dihydrolipoyl)lysine <=> CoA + [Dihydrolipoyllysine-residue acetyltransferase] S-acetyldihydrolipoyllysine (R02569, EC 2.3.1.12). Catalysed by pyruvate dehydrogenase E2 component (dihydrolipoyllysine-residue acetyltransferase): BMEI0856, BMEII0060.
Alternative to steps 1-3: Pyruvate => Acetyl-CoA. Pyruvate + CoA + NAD+ <=> Acetyl-CoA + CO2 + NADH + H+ (R00209, EC 1.2.1.104). Catalysed by pyruvate dehydrogenase E1 component subunit alpha: BMEI0854; pyruvate dehydrogenase E1 component subunit beta: BMEI0855; dihydrolipoyl dehydrogenase: BMEI0857, BMEI0145, BMEII0744, BMEII0745; pyruvate dehydrogenase E2 component (dihydrolipoyllysine-residue acetyltransferase): BMEI0856, BMEII0060.
(4) Enzyme N6-(dihydrolipoyl)lysine <=> Enzyme N6-(lipoyl)lysine. Enzyme N6-(dihydrolipoyl)lysine + NAD+ <=> Enzyme N6-(lipoyl)lysine + NADH + H+ (R07618, EC 1.8.1.4). Catalysed by dihydrolipoyl dehydrogenase: BMEI0857, BMEI0145, BMEII0744, BMEII0745.

Lipoic acid biosynthesis, plants and bacteria, octanoyl-ACP => dihydrolipoyl-E2/H (module M00881, complete in this genome):
(1) Octanoyl-[acp] => [Lipoyl-carrier protein E2]-N6-octanoyl-L-lysine. Octanoyl-[acp] + Lipoyl-carrier protein E2 <=> [Lipoyl-carrier protein E2]-N6-octanoyl-L-lysine + Acyl-carrier protein (R12427, EC 2.3.1.181). Catalysed by lipoyl(octanoyl) transferase: BMEII0678.
(2) [Lipoyl-carrier protein E2]-N6-octanoyl-L-lysine => Enzyme N6-(dihydrolipoyl)lysine. [Lipoyl-carrier protein E2]-N6-octanoyl-L-lysine + [Fe-S] cluster scaffold protein carrying a [4Fe-4S]2+ cluster + 2 S-Adenosyl-L-methionine + 2 Reduced [2Fe-2S] ferredoxin + 8 H+ <=> Enzyme N6-(dihydrolipoyl)lysine + [Fe-S] cluster scaffold protein + 2 Hydrogen sulfide + 4 Fe2+ + 2 L-Methionine + 2 5'-Deoxyadenosine + 2 Oxidized [2Fe-2S] ferredoxin (R12423, EC 2.8.1.8). Catalysed by lipoyl synthase: BMEI0859.
(3) From the substrate of step 1: Octanoyl-[acp] => [Glycine cleavage system H]-N6-octanoyl-L-lysine. Octanoyl-[acp] + Glycine cleavage system H <=> [Glycine cleavage system H]-N6-octanoyl-L-lysine + Acyl-carrier protein (R12428, EC 2.3.1.181). Catalysed by lipoyl(octanoyl) transferase: BMEII0678.
(4) [Glycine cleavage system H]-N6-octanoyl-L-lysine => Dihydrolipoylprotein. [Glycine cleavage system H]-N6-octanoyl-L-lysine + [Fe-S] cluster scaffold protein carrying a [4Fe-4S]2+ cluster + 2 S-Adenosyl-L-methionine + 2 Reduced [2Fe-2S] ferredoxin + 8 H+ <=> Dihydrolipoylprotein + [Fe-S] cluster scaffold protein + 2 Hydrogen sulfide + 4 Fe2+ + 2 L-Methionine + 2 5'-Deoxyadenosine + 2 Oxidized [2Fe-2S] ferredoxin (R12424, EC 2.8.1.8). Catalysed by lipoyl synthase: BMEI0859.

Glycine cleavage system (module M00621, complete in this genome):
(1) Glycine + Lipoylprotein <=> [Protein]-S8-aminomethyldihydrolipoyllysine + CO2 (R03425, EC 1.4.4.2). Catalysed by glycine cleavage system P protein (glycine dehydrogenase): BMEII0561.
(2) [Protein]-S8-aminomethyldihydrolipoyllysine + Tetrahydrofolate <=> Dihydrolipoylprotein + 5,10-Methylenetetrahydrofolate + Ammonia (R04125, EC 2.1.2.10). Catalysed by glycine cleavage system T protein (aminomethyltransferase): BMEII0559.
(3) Dihydrolipoylprotein <=> Lipoylprotein. Dihydrolipoylprotein + NAD+ <=> Lipoylprotein + NADH + H+ (R03815, EC 1.8.1.4). Catalysed by dihydrolipoyl dehydrogenase: BMEI0857, BMEI0145, BMEII0744, BMEII0745.
(4) From the substrate of step 2: Glycine + Tetrahydrofolate => Ammonia + 5,10-Methylenetetrahydrofolate. Glycine + Tetrahydrofolate + NAD+ <=> 5,10-Methylenetetrahydrofolate + Ammonia + CO2 + NADH + H+ (R01221, EC 1.4.1.27). Catalysed by glycine cleavage system P protein (glycine dehydrogenase): BMEII0561; dihydrolipoyl dehydrogenase: BMEI0857, BMEI0145, BMEII0744, BMEII0745; glycine cleavage system T protein (aminomethyltransferase): BMEII0559; glycine cleavage system H protein: BMEII0560.

Further reactions:
Links Enzyme N6-(dihydrolipoyl)lysine + 2-Methylpropanoyl-CoA and [Dihydrolipoyllysine-residue (2-methylpropanoyl)transferase] S-(2-methylpropanoyl)dihydrolipoyllysine. 2-Methylpropanoyl-CoA + Enzyme N6-(dihydrolipoyl)lysine <=> CoA + [Dihydrolipoyllysine-residue (2-methylpropanoyl)transferase] S-(2-methylpropanoyl)dihydrolipoyllysine (R02662, EC 2.3.1.168). Catalysed by 2-oxoisovalerate dehydrogenase E2 component (dihydrolipoyl transacylase): BMEII0746.
Links Enzyme N6-(dihydrolipoyl)lysine + (S)-2-Methylbutanoyl-CoA and [Dihydrolipoyllysine-residue (2-methylpropanoyl)transferase] S-(2-methylbutanoyl)dihydrolipoyllysine. (S)-2-Methylbutanoyl-CoA + Enzyme N6-(dihydrolipoyl)lysine <=> CoA + [Dihydrolipoyllysine-residue (2-methylpropanoyl)transferase] S-(2-methylbutanoyl)dihydrolipoyllysine (R03174, EC 2.3.1.168). Catalysed by 2-oxoisovalerate dehydrogenase E2 component (dihydrolipoyl transacylase): BMEII0746.
Links Enzyme N6-(dihydrolipoyl)lysine + 3-Methylbutanoyl-CoA and [Dihydrolipoyllysine-residue (2-methylpropanoyl)transferase] S-(3-methylbutanoyl)dihydrolipoyllysine. 3-Methylbutanoyl-CoA + Enzyme N6-(dihydrolipoyl)lysine <=> CoA + [Dihydrolipoyllysine-residue (2-methylpropanoyl)transferase] S-(3-methylbutanoyl)dihydrolipoyllysine (R04097, EC 2.3.1.168). Catalysed by 2-oxoisovalerate dehydrogenase E2 component (dihydrolipoyl transacylase): BMEII0746.
2-Oxoglutarate + Thiamin diphosphate => 3-Carboxy-1-hydroxypropyl-ThPP. 2-Oxoglutarate + Thiamin diphosphate <=> 3-Carboxy-1-hydroxypropyl-ThPP + CO2 (R00621, EC 1.2.4.2). Catalysed by 2-oxoglutarate dehydrogenase E1 component: BMEI0140.
3-Carboxy-1-hydroxypropyl-ThPP + Enzyme N6-(lipoyl)lysine <=> [Dihydrolipoyllysine-residue succinyltransferase] S-succinyldihydrolipoyllysine + Thiamin diphosphate (R03316, EC 1.2.4.2). Catalysed by 2-oxoglutarate dehydrogenase E1 component: BMEI0140.
Links Thiamin diphosphate + 3-Methyl-2-oxobutanoic acid and 2-Methyl-1-hydroxypropyl-ThPP. 3-Methyl-2-oxobutanoic acid + Thiamin diphosphate <=> 2-Methyl-1-hydroxypropyl-ThPP + CO2 (R07599, EC 1.2.4.4). Catalysed by 2-oxoisovalerate dehydrogenase E1 component subunit alpha: BMEII0748; 2-oxoisovalerate dehydrogenase E1 component subunit beta: BMEII0747; 2-oxoisovalerate dehydrogenase E1 component: BMEII0061, BMEII0216.
Links 2-Methyl-1-hydroxypropyl-ThPP + Enzyme N6-(lipoyl)lysine and Thiamin diphosphate + [Dihydrolipoyllysine-residue (2-methylpropanoyl)transferase] S-(2-methylpropanoyl)dihydrolipoyllysine. 2-Methyl-1-hydroxypropyl-ThPP + Enzyme N6-(lipoyl)lysine <=> [Dihydrolipoyllysine-residue (2-methylpropanoyl)transferase] S-(2-methylpropanoyl)dihydrolipoyllysine + Thiamin diphosphate (R07600, EC 1.2.4.4). Catalysed by 2-oxoisovalerate dehydrogenase E1 component subunit alpha: BMEII0748; 2-oxoisovalerate dehydrogenase E1 component subunit beta: BMEII0747; 2-oxoisovalerate dehydrogenase E1 component: BMEII0061, BMEII0216.
Links Thiamin diphosphate + 4-Methyl-2-oxopentanoate and 3-Methyl-1-hydroxybutyl-ThPP. 4-Methyl-2-oxopentanoate + Thiamin diphosphate <=> 3-Methyl-1-hydroxybutyl-ThPP + CO2 (R07601, EC 1.2.4.4). Catalysed by 2-oxoisovalerate dehydrogenase E1 component subunit alpha: BMEII0748; 2-oxoisovalerate dehydrogenase E1 component subunit beta: BMEII0747; 2-oxoisovalerate dehydrogenase E1 component: BMEII0061, BMEII0216.
Links 3-Methyl-1-hydroxybutyl-ThPP + Enzyme N6-(lipoyl)lysine and Thiamin diphosphate + [Dihydrolipoyllysine-residue (2-methylpropanoyl)transferase] S-(3-methylbutanoyl)dihydrolipoyllysine. 3-Methyl-1-hydroxybutyl-ThPP + Enzyme N6-(lipoyl)lysine <=> [Dihydrolipoyllysine-residue (2-methylpropanoyl)transferase] S-(3-methylbutanoyl)dihydrolipoyllysine + Thiamin diphosphate (R07602, EC 1.2.4.4). Catalysed by 2-oxoisovalerate dehydrogenase E1 component subunit alpha: BMEII0748; 2-oxoisovalerate dehydrogenase E1 component subunit beta: BMEII0747; 2-oxoisovalerate dehydrogenase E1 component: BMEII0061, BMEII0216.
Links Thiamin diphosphate + (S)-3-Methyl-2-oxopentanoic acid and 2-Methyl-1-hydroxybutyl-ThPP. (S)-3-Methyl-2-oxopentanoic acid + Thiamin diphosphate <=> 2-Methyl-1-hydroxybutyl-ThPP + CO2 (R07603, EC 1.2.4.4). Catalysed by 2-oxoisovalerate dehydrogenase E1 component subunit alpha: BMEII0748; 2-oxoisovalerate dehydrogenase E1 component subunit beta: BMEII0747; 2-oxoisovalerate dehydrogenase E1 component: BMEII0061, BMEII0216.
Links 2-Methyl-1-hydroxybutyl-ThPP + Enzyme N6-(lipoyl)lysine and Thiamin diphosphate + [Dihydrolipoyllysine-residue (2-methylpropanoyl)transferase] S-(2-methylbutanoyl)dihydrolipoyllysine. 2-Methyl-1-hydroxybutyl-ThPP + Enzyme N6-(lipoyl)lysine <=> [Dihydrolipoyllysine-residue (2-methylpropanoyl)transferase] S-(2-methylbutanoyl)dihydrolipoyllysine + Thiamin diphosphate (R07604, EC 1.2.4.4). Catalysed by 2-oxoisovalerate dehydrogenase E1 component subunit alpha: BMEII0748; 2-oxoisovalerate dehydrogenase E1 component subunit beta: BMEII0747; 2-oxoisovalerate dehydrogenase E1 component: BMEII0061, BMEII0216.
[Dihydrolipoyllysine-residue succinyltransferase] S-glutaryldihydrolipoyllysine => Enzyme N6-(dihydrolipoyl)lysine + Glutaryl-CoA. Glutaryl-CoA + Enzyme N6-(dihydrolipoyl)lysine <=> CoA + [Dihydrolipoyllysine-residue succinyltransferase] S-glutaryldihydrolipoyllysine (R02571, EC 2.3.1.61). Catalysed by 2-oxoglutarate dehydrogenase E2 component (dihydrolipoamide succinyltransferase): BMEI0141.
[Dihydrolipoyllysine-residue succinyltransferase] S-succinyldihydrolipoyllysine => Succinyl-CoA + Enzyme N6-(dihydrolipoyl)lysine. Succinyl-CoA + Enzyme N6-(dihydrolipoyl)lysine <=> CoA + [Dihydrolipoyllysine-residue succinyltransferase] S-succinyldihydrolipoyllysine (R02570, EC 2.3.1.61). Catalysed by 2-oxoglutarate dehydrogenase E2 component (dihydrolipoamide succinyltransferase): BMEI0141.

Modules complete in this genome:
Glycine cleavage system (M00621)
Pyruvate oxidation, pyruvate => acetyl-CoA (M00307)
Lipoic acid biosynthesis, plants and bacteria, octanoyl-ACP => dihydrolipoyl-E2/H (M00881)
